Organism: Mus musculus (translated from human by orthology)
Modification: phosphorylation
Evidence: text mining, prediction, high-throughput screens or automatic expansion of pathway diagrams; not curated as such by hand; the effect may be indirect

Proteins and sites reported downstream:
Akt1: Thr308 [NCI-PID; PMID 15048073]; Ser473 [NCI-PID; PMID 15048073]; Tyr474 [NCI-PID; PMID 15048073]
Dnm1l: Ser616 [REACH; PMID 32001259]; Ser622 [REACH; PMID 32001259]
[this protein]: Ser122 [REACH, Sparser; PMID 16168121, 20397301, 21840388, 22446104, 24707871, 29867480]; Ser171 [REACH; PMID 16168121, 24688046]
Msn: Thr558 [Sparser; PMID 24904530]
Rela: Ser467 [REACH; PMID 34082140]
Stat3: Tyr704 [REACH; PMID 28750624]; Tyr705 [REACH; PMID 28750624]

Upstream protein: Esr1
Protein name: Estrogen receptor